MapMan bin: Cell cycle > mitosis and meiosis > meiotic recombination > meiotic crossover > FANCM-MHF DNA remodeling complex > FANCM DNA translocase component
Species: Ostreococcus lucimarinus
Database: MapMan bin assignment (Mercator4 X4, Ensembl Plants 39)
Identifier: 13.3.6.5.4.1
Parent bin: Cell cycle > mitosis and meiosis > meiotic recombination > meiotic crossover > FANCM-MHF DNA remodeling complex

Genes assigned to this bin (1):
- OSTLU_35638 (hypothetical protein)
